A KEGG organism pathway
Organism: Methanosphaera sp. ISO3-F5 (Prokaryotes > Archaea > Methanobacteriota > Methanosphaera)
Derived from the reference map by orthology, which does not show that the pathway is active here.

[Reactions]
beta-Alanine => D-4'-Phosphopantothenate. ATP + (R)-4-Phosphopantoate + beta-Alanine <=> AMP + Diphosphate + D-4'-Phosphopantothenate (R09379, EC 6.3.2.36). Catalysed by 4-phosphopantoate---beta-alanine ligase: PXD04_06630.
L-Aspartate => beta-Alanine. L-Aspartate <=> beta-Alanine + CO2 (R00489, EC 4.1.1.11). Catalysed by tyrosine decarboxylase / aspartate 1-decarboxylase: mfnA (PXD04_05440).

The pathway described above: beta-Alanine metabolism - Methanosphaera sp. ISO3-F5
KEGG pathway meis00410
Class: Metabolism > Metabolism of other amino acids
